L-glutamate biosynthesis via GLT pathway in Cytospora chrysosperma

Class: Amino-acid biosynthesis. Proteins placed by automatic annotation (unreviewed entries).

Sub-pathway: L-glutamate from 2-oxoglutarate and L-glutamine (NAD(+) route)
Step 1 of 1: glutamate synthase (NADH) (EC 1.4.1.14). Genes: VSDG_01052 (A0A423WLB2)
  2 L-glutamate + NAD(+) = L-glutamine + 2-oxoglutarate + NADH + H(+) [RHEA:13753]
